IMP biosynthesis via de novo pathway in Candidozyma haemuli

Class: Purine metabolism. Proteins placed by automatic annotation (unreviewed entries).

Sub-pathway: IMP from 5-formamido-1-(5-phospho-D-ribosyl)imidazole-4-carboxamide
Step 1 of 1: IMP cyclohydrolase (EC 3.5.4.10); phosphoribosylaminoimidazolecarboxamide formyltransferase (EC 2.1.2.3). Genes: CXQ85_001844 (A0A2V1AQJ3)
  IMP + H2O = 5-formamido-1-(5-phospho-D-ribosyl)imidazole-4-carboxamide [RHEA:18445]
  (6R)-10-formyltetrahydrofolate + 5-amino-1-(5-phospho-beta-D-ribosyl)imidazole-4-carboxamide = 5-formamido-1-(5-phospho-D-ribosyl)imidazole-4-carboxamide + (6S)-5,6,7,8-tetrahydrofolate [RHEA:22192]

Sub-pathway: N(1)-(5-phospho-D-ribosyl)glycinamide from 5-phospho-alpha-D-ribose 1-diphosphate
Step 1 of 2: amidophosphoribosyltransferase (EC 2.4.2.14). Genes: CXQ85_005217 (A0A2V1AZ65)
  5-phospho-beta-D-ribosylamine + L-glutamate + diphosphate = 5-phospho-alpha-D-ribose 1-diphosphate + L-glutamine + H2O [RHEA:14905]

Sub-pathway: N(2)-formyl-N(1)-(5-phospho-D-ribosyl)glycinamide from N(1)-(5-phospho-D-ribosyl)glycinamide (10-formyl THF route)
Step 1 of 1: phosphoribosylglycinamide formyltransferase 1 (EC 2.1.2.2). Genes: CXQ85_002130 (A0A2V1ASS0)
  N(1)-(5-phospho-beta-D-ribosyl)glycinamide + (6R)-10-formyltetrahydrofolate = N(2)-formyl-N(1)-(5-phospho-beta-D-ribosyl)glycinamide + (6S)-5,6,7,8-tetrahydrofolate + H(+) [RHEA:15053]

Sub-pathway: 5-amino-1-(5-phospho-D-ribosyl)imidazole from N(2)-formyl-N(1)-(5-phospho-D-ribosyl)glycinamide
Step 1 of 2: phosphoribosylformylglycinamidine synthase (EC 6.3.5.3). Genes: CXQ85_002479 (A0A2V1AXD2)
  N(2)-formyl-N(1)-(5-phospho-beta-D-ribosyl)glycinamide + L-glutamine + ATP + H2O = 2-formamido-N(1)-(5-O-phospho-beta-D-ribosyl)acetamidine + L-glutamate + ADP + phosphate + H(+) [RHEA:17129]
Step 2 of 2: phosphoribosylformylglycinamidine cyclo-ligase (EC 6.3.3.1); phosphoribosylamine--glycine ligase (EC 6.3.4.13). Genes: CXQ85_005301 (A0A2V1AWV1)
  2-formamido-N(1)-(5-O-phospho-beta-D-ribosyl)acetamidine + ATP = 5-amino-1-(5-phospho-beta-D-ribosyl)imidazole + ADP + phosphate + H(+) [RHEA:23032]
  5-phospho-beta-D-ribosylamine + glycine + ATP = N(1)-(5-phospho-beta-D-ribosyl)glycinamide + ADP + phosphate + H(+) [RHEA:17453]

Sub-pathway: 5-amino-1-(5-phospho-D-ribosyl)imidazole-4-carboxylate from 5-amino-1-(5-phospho-D-ribosyl)imidazole (carboxylase route)
Step 1 of 1: phosphoribosylaminoimidazole carboxylase (EC 4.1.1.21). Genes: CXQ85_004654 (A0A2V1AW25)
  5-amino-1-(5-phospho-D-ribosyl)imidazole-4-carboxylate + H(+) = 5-amino-1-(5-phospho-beta-D-ribosyl)imidazole + CO2 [RHEA:10792]

Sub-pathway: 5-amino-1-(5-phospho-D-ribosyl)imidazole-4-carboxamide from 5-amino-1-(5-phospho-D-ribosyl)imidazole-4-carboxylate
Step 1 of 2: phosphoribosylaminoimidazolesuccinocarboxamide synthase (EC 6.3.2.6). Genes: CXQ85_002342 (A0A2V1ARU5)
  5-amino-1-(5-phospho-D-ribosyl)imidazole-4-carboxylate + L-aspartate + ATP = (2S)-2-[5-amino-1-(5-phospho-beta-D-ribosyl)imidazole-4-carboxamido]succinate + ADP + phosphate + 2 H(+) [RHEA:22628]
Step 2 of 2: adenylosuccinate lyase (EC 4.3.2.2). Genes: CXQ85_001010 (A0A2V1AM24)
  N(6)-(1,2-dicarboxyethyl)-AMP = fumarate + AMP [RHEA:16853]
  (2S)-2-[5-amino-1-(5-phospho-beta-D-ribosyl)imidazole-4-carboxamido]succinate = 5-amino-1-(5-phospho-beta-D-ribosyl)imidazole-4-carboxamide + fumarate [RHEA:23920]
